L-methionine biosynthesis via de novo pathway in Flavobacterium saccharophilum

Class: Amino-acid biosynthesis. Proteins placed by automatic annotation (unreviewed entries).

Sub-pathway: L-homoserine from L-aspartate
Step 1 of 3: aspartate kinase (EC 2.7.2.4). Genes: SAMN05444366_0061 (A0A1M6Z044)
  L-aspartate + ATP = 4-phospho-L-aspartate + ADP [RHEA:23776]
Step 1 of 3: aspartate kinase (EC 2.7.2.4); homoserine dehydrogenase (EC 1.1.1.3). Genes: SAMN05444366_0941 (A0A1M7B634), SAMN05444366_1829 (A0A1M7E3F5)
  L-aspartate + ATP = 4-phospho-L-aspartate + ADP [RHEA:23776]
  L-homoserine + NAD(+) = L-aspartate 4-semialdehyde + NADH + H(+) [RHEA:15757]
  L-homoserine + NADP(+) = L-aspartate 4-semialdehyde + NADPH + H(+) [RHEA:15761]
Step 2 of 3: aspartate-semialdehyde dehydrogenase (EC 1.2.1.11). Genes: asd (SAMN05444366_0759, A0A1M7APQ5)
  L-aspartate 4-semialdehyde + phosphate + NADP(+) = 4-phospho-L-aspartate + NADPH + H(+) [RHEA:24284]
Step 3 of 3: homoserine dehydrogenase (EC 1.1.1.3). Genes: SAMN05444366_0938 (A0A1M7B5S9)
  L-homoserine + NADP(+) = L-aspartate 4-semialdehyde + NADPH + H(+) [RHEA:15761]

Sub-pathway: L-methionine from L-homocysteine (MetE route)
Step 1 of 1: 5-methyltetrahydropteroyltriglutamate--homocysteine S-methyltransferase (EC 2.1.1.14). Genes: metE (SAMN05444366_0974, A0A1M7B9C2)
  5-methyltetrahydropteroyltri-L-glutamate + L-homocysteine = tetrahydropteroyltri-L-glutamate + L-methionine [RHEA:21196]

Sub-pathway: L-methionine from L-homocysteine (MetH route)
Step 1 of 1: methionine synthase (EC 2.1.1.13). Genes: SAMN05444366_0960 (A0A1M7B7T1)
  (6S)-5-methyl-5,6,7,8-tetrahydrofolate + L-homocysteine = (6S)-5,6,7,8-tetrahydrofolate + L-methionine [RHEA:11172]
